Vesicle trafficking > post-Golgi trafficking > target membrane fusion > membrane fusion complexes > Qc-type SNARE components > SYP5-group component
Petunia axillaris, MapMan bin assignment (PLAZA 5.0)

Identifier: 22.3.5.1.4.1
Parent bin: Vesicle trafficking > post-Golgi trafficking > target membrane fusion > membrane fusion complexes > Qc-type SNARE components

Genes assigned to this bin (3):
- Peaxi162Scf00607g00058
- Peaxi162Scf01165g00216
- Peaxi162Scf00235g00833
